Pathway: Pentose phosphate pathway - Citricoccus muralis
KEGG pathway cmua00030
Organism: Citricoccus muralis (Prokaryotes > Bacteria > Actinomycetota > Citricoccus)
Genes are placed on KEGG's reference pathway by orthology. The organism may not use every step.
Class: Metabolism > Carbohydrate metabolism

Pentose phosphate pathway (Pentose phosphate cycle) (module M00004, complete in this genome)
1. beta-D-Glucose 6-phosphate => D-Glucono-1,5-lactone 6-phosphate. beta-D-Glucose 6-phosphate + NADP+ <=> D-Glucono-1,5-lactone 6-phosphate + NADPH + H+ (R02736, EC 1.1.1.363, 1.1.1.49). Catalysed by glucose-6-phosphate 1-dehydrogenase: zwf (P8192_07625). Alternatively: beta-D-Glucose 6-phosphate + NAD+ <=> D-Glucono-1,5-lactone 6-phosphate + NADH + H+ (R10907, EC 1.1.1.363). Catalysed by glucose-6-phosphate 1-dehydrogenase: zwf.
2. D-Glucono-1,5-lactone 6-phosphate => 6-Phospho-D-gluconate. D-Glucono-1,5-lactone 6-phosphate + H2O <=> 6-Phospho-D-gluconate (R02035, EC 3.1.1.31). Catalysed by 6-phosphogluconolactonase: pgl (P8192_07615).
3. 6-Phospho-D-gluconate => D-Ribulose 5-phosphate. 6-Phospho-D-gluconate + NADP+ <=> D-Ribulose 5-phosphate + CO2 + NADPH + H+ (R01528, EC 1.1.1.44). Catalysed by 6-phosphogluconate dehydrogenase: gndA (P8192_06810). Alternatively: 6-Phospho-D-gluconate + NAD+ <=> D-Ribulose 5-phosphate + CO2 + NADH + H+ (R10221, EC 1.1.1.343). Catalysed by 6-phosphogluconate dehydrogenase: gndA.
4. D-Ribulose 5-phosphate <=> D-Xylulose 5-phosphate (R01529, EC 5.1.3.1). Catalysed by ribulose-phosphate 3-epimerase: rpe (P8192_07350).
5. From the product of step 3: D-Ribulose 5-phosphate <=> D-Ribose 5-phosphate. D-Ribose 5-phosphate <=> D-Ribulose 5-phosphate (R01056, EC 5.3.1.6). Catalysed by ribose 5-phosphate isomerase B: P8192_07015.
6. D-Ribose 5-phosphate + D-Xylulose 5-phosphate <=> Sedoheptulose 7-phosphate + D-Glyceraldehyde 3-phosphate. Sedoheptulose 7-phosphate + D-Glyceraldehyde 3-phosphate <=> D-Ribose 5-phosphate + D-Xylulose 5-phosphate (R01641, EC 2.2.1.1). Catalysed by transketolase: tkt (P8192_07640).
7. Sedoheptulose 7-phosphate + D-Glyceraldehyde 3-phosphate <=> D-Erythrose 4-phosphate + D-Fructose 6-phosphate (R08575, EC 2.2.1.2). Catalysed by transaldolase: tal (P8192_07635).
8. D-Erythrose 4-phosphate + D-Xylulose 5-phosphate <=> D-Fructose 6-phosphate + D-Glyceraldehyde 3-phosphate. D-Fructose 6-phosphate + D-Glyceraldehyde 3-phosphate <=> D-Erythrose 4-phosphate + D-Xylulose 5-phosphate (R01067, EC 2.2.1.1). Catalysed by transketolase: tkt.
9. D-Fructose 6-phosphate <=> alpha-D-Glucose 6-phosphate. alpha-D-Glucose 6-phosphate <=> D-Fructose 6-phosphate (R13199, EC 5.3.1.9). Catalysed by glucose-6-phosphate isomerase: P8192_07630.
10. alpha-D-Glucose 6-phosphate <=> beta-D-Glucose 6-phosphate (R02739, EC 5.3.1.9). Catalysed by glucose-6-phosphate isomerase: P8192_07630.

Formaldehyde assimilation, ribulose monophosphate pathway (module M00345, partly present)
1. D-Ribulose 5-phosphate + Formaldehyde <=> D-arabino-Hex-3-ulose 6-phosphate. Reaction R05338. No gene is listed for this step.
2. D-arabino-Hex-3-ulose 6-phosphate <=> D-Fructose 6-phosphate. Reaction R05339. No gene is listed for this step.
3. D-Fructose 6-phosphate => D-Fructose 1,6-bisphosphate. ATP + D-Fructose 6-phosphate <=> ADP + D-Fructose 1,6-bisphosphate (R00756, EC 2.7.1.11). Catalysed by ATP-dependent phosphofructokinase / diphosphate-dependent phosphofructokinase: P8192_10880.
4. D-Fructose 1,6-bisphosphate <=> D-Glyceraldehyde 3-phosphate. D-Fructose 1,6-bisphosphate <=> Glycerone phosphate + D-Glyceraldehyde 3-phosphate (R01068, EC 4.1.2.13). Catalysed by fructose-bisphosphate aldolase, class II: fbaA (P8192_01920).

Further reactions
  2-Dehydro-3-deoxy-6-phospho-D-gluconate <=> D-Glyceraldehyde 3-phosphate + Pyruvate (R05605, EC 4.1.2.14). Catalysed by 2-dehydro-3-deoxyphosphogluconate aldolase / (4S)-4-hydroxy-2-oxoglutarate aldolase: P8192_02460.
  D-Ribose 5-phosphate <=> 5-Phospho-alpha-D-ribose 1-diphosphate. ATP + D-Ribose 5-phosphate <=> AMP + 5-Phospho-alpha-D-ribose 1-diphosphate (R01049, EC 2.7.6.1). Catalysed by ribose-phosphate pyrophosphokinase: P8192_04855.
  2-Dehydro-3-deoxy-D-gluconate => 2-Dehydro-3-deoxy-6-phospho-D-gluconate. ATP + 2-Dehydro-3-deoxy-D-gluconate <=> ADP + 2-Dehydro-3-deoxy-6-phospho-D-gluconate (R01541, EC 2.7.1.45). Catalysed by 2-dehydro-3-deoxygluconokinase: P8192_02465.
  D-Fructose 6-phosphate <=> D-Fructose 1,6-bisphosphate. Diphosphate + D-Fructose 6-phosphate <=> Orthophosphate + D-Fructose 1,6-bisphosphate (R00764, EC 2.7.1.90). Catalysed by ATP-dependent phosphofructokinase / diphosphate-dependent phosphofructokinase: P8192_10880.
  D-Fructose 1,6-bisphosphate => D-Fructose 6-phosphate. D-Fructose 1,6-bisphosphate + H2O <=> D-Fructose 6-phosphate + Orthophosphate (R00762, EC 3.1.3.11). Catalysed by fructose-1,6-bisphosphatase II: glpX (P8192_04540).
  alpha-D-Glucose 6-phosphate <=> beta-D-Fructose 6-phosphate (R02740, EC 5.3.1.9). Catalysed by glucose-6-phosphate isomerase: P8192_07630.
  alpha-D-Ribose 1-phosphate <=> D-Ribose 5-phosphate (R01057, EC 5.4.2.2). Catalysed by phosphoglucomutase: pgm (P8192_01015).
  2-Deoxy-D-ribose 5-phosphate <=> D-Glyceraldehyde 3-phosphate. 2-Deoxy-D-ribose 5-phosphate <=> D-Glyceraldehyde 3-phosphate + Acetaldehyde (R01066, EC 4.1.2.4). Catalysed by deoxyribose-phosphate aldolase: deoC (P8192_04890).

Modules complete in this genome
  Pentose phosphate pathway (Pentose phosphate cycle) (M00004)
  PRPP biosynthesis, ribose-5P => PRPP (M00005)
  Pentose phosphate pathway, oxidative phase, glucose-6P => ribulose-5P (M00006)
  Pentose phosphate pathway, non-oxidative phase, fructose-6P => ribose-5P (M00007)
